MapMan bin: Multi-process regulation > Rop-GTPase regulatory system > GTPase interactive protein kinase (RBK/RRK)
Species: Cenchrus purpureus
Database: MapMan bin assignment (PLAZA 5.0)
Identifier: 27.4.7
Parent bin: Multi-process regulation > Rop-GTPase regulatory system

Genes assigned to this bin (8):
GWHGAORA000906 GWHGAORA012479 GWHGAORA029008 GWHGAORA029193 GWHGAORA036228 GWHGAORA043272 GWHGAORA057274 GWHGAORA063425
